Pathway: Calcium signaling pathway - Charadrius vociferus (killdeer)
KEGG pathway cvf04020
Organism: Charadrius vociferus (killdeer) (Eukaryotes > Animals > Birds > other Neoaves)
Genes are placed on KEGG's reference pathway by orthology. The organism may not use every step.
Class: Environmental Information Processing > Signal transduction

Ca2+ that enters the cell from the outside is a principal source of signal Ca2+. Entry of Ca2+ is driven by the presence of a large electrochemical gradient across the plasma membrane. Cells use this external source of signal Ca2+ by activating various entry channels with widely different properties. The voltage-operated channels (VOCs) are found in excitable cells and generate the rapid Ca2+ fluxes that control fast cellular processes. There are many other Ca2+-entry channels, such as the receptor-operated channels (ROCs), for example the NMDA (N-methyl-D-aspartate) receptors (NMDARs) that respond to glutamate. There also are second-messenger-operated channels (SMOCs) and store-operated channels (SOCs). The other principal source of Ca2+ for signalling is the internal stores that are located primarily in the endoplasmic/sarcoplasmic reticulum (ER/SR), in which inositol-1,4,5-trisphosphate receptors (IP3Rs) or ryanodine receptors (RYRs) regulate the release of Ca2+. The principal activator of these channels is Ca2+ itself and this process of Ca2+-induced Ca2+ release is central to the mechanism of Ca2+ signalling. Various second messengers or modulators also control the release of Ca2+. IP3, which is generated by pathways using different isoforms of phospholipase C (PLCbeta, delta, epsilon, gamma and zeta), regulates the IP3Rs. Cyclic ADP-ribose (cADPR) releases Ca2+ via RYRs. Nicotinic acid adenine dinucleotide phosphate (NAADP) may activate a distinct Ca2+ release mechanism on separate acidic Ca2+ stores. Ca2+ release via the NAADP-sensitive mechanism may also feedback onto either RYRs or IP3Rs. cADPR and NAADP are generated by CD38. This enzyme might be sensitive to the cellular metabolism, as ATP and NADH inhibit it. The influx of Ca2+ from the environment or release from internal stores causes a very rapid and dramatic increase in cytoplasmic calcium concentration, which has been widely exploited for signal transduction. Some proteins, such as troponin C (TnC) involved in muscle contraction, directly bind to and sense Ca2+. However, in other cases Ca2+ is sensed through intermediate calcium sensors such as calmodulin (CALM).

## Interactions and regulation (reference wiring, genes placed by orthology)
* Key: -> activation, -| inhibition, => induced expression, =| repressed expression, --- binding, -+- dissociation, ..> indirect effect, -/- lost interaction, ... state change.
* SLC8A1/SLC8A3/104281937 [SLC8A] is linked to Sodium cation and Calcium cation (relation type not given)
* Calcium cation is linked to PLCD1/PLCD3/PLCD4 and MCU (relation type not given)
* PLCD1/PLCD3/PLCD4 is linked to ITPR1/ITPR2/ITPR3 via D-myo-Inositol 1,4,5-trisphosphate
* PLCD1/PLCD3/PLCD4 is linked to PRKCA/PRKCB via Diacylglycerol
* ITPR1/ITPR2/ITPR3 is linked to Calcium cation (relation type not given)
* PRKCA/PRKCB is linked to Calcium cation (relation type not given)
* CHRM3 group (CHRM3, CHRM5, ADRB1, ADRB2, ADRB3, DRD1, HRH2, HTR4, HTR5A, HTR6, HTR7, ADORA2A, ADORA2B, DRD5, 104284251 [HRH2], 104288441 [HTR5], 104284196 [HTR7], 104289786 [DRD5], 104285648 [DRD5]) -> GNAS/GNAL
* GNAS/GNAL -> ADCY1 group (ADCY1, ADCY2, ADCY3, ADCY7, ADCY8, ADCY9)
* ADCY1 group is linked to PRKACB via 3',5'-Cyclic AMP
* PRKACB -| PLN (phosphorylation)
* PLN -| ATP2A2/ATP2A3/104295380 [ATP2A]
* ATP2A2/ATP2A3/104295380 [ATP2A] is linked to Calcium cation (relation type not given)
* ATP2B1/ATP2B4/ATP2B2 is linked to Calcium cation (relation type not given)
* STIM1/STIM2 -> ORAI1/ORAI2
* ORAI1/ORAI2 is linked to Calcium cation (relation type not given)
* SLN -| ATP2A2/ATP2A3/104295380 [ATP2A]
* The complex of VDAC1/VDAC2/VDAC3 + PPIF + SLC25A4 group (SLC25A4, SLC25A5, SLC25A6, SLC25A31) is linked to Calcium cation (relation type not given)
* TNNC1/TNNC2 is linked to Calcium cation (relation type not given)
* CACNA1C/CACNA1D/CACNA1S is linked to Calcium cation (relation type not given)
* CACNA1C/CACNA1D/CACNA1S -> RYR2/RYR3
* RYR2/RYR3 is linked to Calcium cation (relation type not given)
* CACNA1B/CACNA1E is linked to Calcium cation (relation type not given)
* CACNA1G/CACNA1H/CACNA1I is linked to Calcium cation (relation type not given)
* CHRNA7 group (CHRNA7, GRIN1, GRIN2A, GRIN2B, GRIN2C, GRIN3A, P2RX1, P2RX4, P2RX5, P2RX6, P2RX7, 104295330 [CHRNA7]) is linked to Calcium cation (relation type not given)
* PHKG1 group (PHKG1, PHKA2, PHKB, PHKA1) --- CALML4 group (CALML4, CALM2, CALML5, CALM1, 104290389 [CALM])
* CALML4 group -> MYLK group (MYLK, MYLK4, MYLK2, MYLK3, 104285296 [MYLK]); PDE1C/PDE1A/104281934 [PDE1]; ADCY1/ADCY3/ADCY8
* CALML4 group is linked to Calcium cation (relation type not given)
* CALML4 group --- NOS1/NOS2
* PPP3CB group (PPP3CB, PPP3CA, PPP3CC, PPP3R1) --- CALML4 group
* PPP3CB group -> NFATC1/NFATC2/NFATC3; TFEB (dephosphorylation)
* CAMK1G group (CAMK1G, CAMK1D, CAMK2D, CAMK2G, CAMK2A, CAMK2B, CAMK4, 104286012 [CAMK4]) --- CALML4 group
* EGF group (EGF, PDGFA, PDGFB, PDGFD, PDGFC, FGF1, FGF2, FGF3, FGF4, FGF9, FGF16, FGF18, FGF20, FGF7, FGF6, FGF8, FGF19, FGF23, VEGFA, VEGFD, VEGFC, NGF, HGF, GDNF, 104294717 [FGF]) -> EGFR group (EGFR, ERBB4, PDGFRA, PDGFRB, FGFR2, FGFR3, FGFR4, FLT1, FLT4, KDR, NTRK2, NTRK3, MET, MST1R, RET, 104283349 [FGFR1], 104287780 [FLT1], 104282810 [NTRK2])
* EGFR group -> PLCG1/PLCG2/104283994 [PLCG1]
* PLCG1/PLCG2/104283994 [PLCG1] is linked to ITPR1/ITPR2/ITPR3 via D-myo-Inositol 1,4,5-trisphosphate
* PLCG1/PLCG2/104283994 [PLCG1] is linked to PRKCA/PRKCB via Diacylglycerol
* F2R group (F2R, BDKRB1, BDKRB2, CHRM2, CHRM3, ADRA1A, ADRA1B, ADRA1D, HRH1, HTR2C, HTR2A, HTR2B, AGTR1, GRPR, CCKAR, CXCR4, EDNRA, EDNRB, NTSR1, TACR1, TACR2, TACR3, AVPR1B, OXTR, LHCGR, PTGFR, TBXA2R, PTAFR, TRHR, CYSLTR1, CYSLTR2, GRM1, GRM5, 104282700 [EDNRB], 104290874 [TRHR]) -> GNAQ group (GNAQ, GNA11, GNA14, 104289948 [GNAQ])
* GNAQ group -> PLCB2/PLCB4/PLCB1
* PLCB2/PLCB4/PLCB1 is linked to ITPR1/ITPR2/ITPR3 via D-myo-Inositol 1,4,5-trisphosphate
* PLCB2/PLCB4/PLCB1 is linked to PRKCA/PRKCB via Diacylglycerol
* PLCE1 is linked to ITPR1/ITPR2/ITPR3 via D-myo-Inositol 1,4,5-trisphosphate
* PLCE1 is linked to PRKCA/PRKCB via Diacylglycerol
* PLCE1 is linked to 3',5'-Cyclic AMP (relation type not given)
* PLCZ1 is linked to ITPR1/ITPR2/ITPR3 via D-myo-Inositol 1,4,5-trisphosphate
* PLCZ1 is linked to PRKCA/PRKCB via Diacylglycerol
* CASQ2 --- the complex of TRDN + ASPH + RYR2/RYR3
* PTK2B is linked to Calcium cation (relation type not given)
* CD38 is linked to RYR2/RYR3 via Cyclic ADP-ribose
* CD38 is linked to ATP and NADH (relation type not given)
* CD38 is linked to TPCN1/TPCN2 via Nicotinic acid adenine dinucleotide phosphate
* TPCN1/TPCN2 is linked to Calcium cation (relation type not given)
* 1-Phosphatidyl-1D-myo-inositol 3,5-bisphosphate is linked to TPCN1/TPCN2 and MCOLN2/MCOLN3/104286921 [MCOLN1] (relation type not given)
* MCOLN2/MCOLN3/104286921 [MCOLN1] is linked to Calcium cation (relation type not given)
* ITPKB/ITPKA is linked to Calcium cation (relation type not given)

## Genes
* SLC8A1 (104293047): sodium/calcium exchanger 1 isoform X1 [K05849]
* SLC8A3 (104283872): sodium/calcium exchanger 3 isoform X1 [K05849]
* 104281937: LOW QUALITY PROTEIN: sodium/calcium exchanger 2-like [K05849]
* ATP2B1 (104284291): plasma membrane calcium-transporting ATPase 1 isoform X1 [K05850; EC 7.2.2.10]
* ATP2B4 (104289306): plasma membrane calcium-transporting ATPase 4 isoform X1 [K05850; EC 7.2.2.10]
* ATP2B2 (104290802): plasma membrane calcium-transporting ATPase 2 [K05850; EC 7.2.2.10]
* CHRM3 (104294075): muscarinic acetylcholine receptor M3 [K04131]
* CHRM5 (104286903): muscarinic acetylcholine receptor M5 [K04133]
* ADORA2A (104293701): adenosine receptor A2a [K04266]
* ADORA2B (104284387): adenosine receptor A2b [K04267]
* ADRB1 (104283463): beta-1 adrenergic receptor [K04141]
* ADRB2 (104283856): beta-2 adrenergic receptor [K04142]
* ADRB3 (104285852): beta-3 adrenergic receptor [K04143]
* DRD1 (104293862): D(1A) dopamine receptor [K04144]
* 104289786: D(1C) dopamine receptor-like [K05840]
* 104285648: D(1) dopamine receptor-like [K05840]
* DRD5 (104282448): D(1B) dopamine receptor [K05840]
* 104284251: uncharacterized protein LOC104284251 [K04150]
* HRH2 (104293947): histamine H2 receptor [K04150]
* HTR4 (104283846): 5-hydroxytryptamine receptor 4 [K04160]
* HTR5A (104288045): 5-hydroxytryptamine receptor 5A [K04161]
* 104288441: 5-hydroxytryptamine receptor 5A-like [K04161]
* HTR6 (104290808): 5-hydroxytryptamine receptor 6 [K04162]
* HTR7 (104289793): 5-hydroxytryptamine receptor 7 [K04163]
* 104284196: 5-hydroxytryptamine receptor 7-like [K04163]
* GNAS (104293921): guanine nucleotide-binding protein G(s) subunit alpha isoform X1 [K04632]
* GNAL (104290021): guanine nucleotide-binding protein G(olf) subunit alpha isoform X1 [K04633]
* ADCY1 (104295315): adenylate cyclase type 1 [K08041; EC 4.6.1.1]
* ADCY2 (104285350): adenylate cyclase type 2 [K08042; EC 4.6.1.1]
* ADCY3 (104295685): LOW QUALITY PROTEIN: adenylate cyclase type 3 [K08043; EC 4.6.1.1]
* ADCY7 (104286482): adenylate cyclase type 7 [K08047; EC 4.6.1.1]
* ADCY8 (104282884): adenylate cyclase type 8 [K08048; EC 4.6.1.1]
* ADCY9 (104283743): adenylate cyclase type 9 [K08049; EC 4.6.1.1]
* PRKACB (104286144): cAMP-dependent protein kinase catalytic subunit beta isoform X1 [K04345; EC 2.7.11.11]
* PLN (104284830): cardiac phospholamban [K05852]
* SLN (104291649): sarcolipin [K22642]
* ATP2A2 (104282202): LOW QUALITY PROTEIN: sarcoplasmic/endoplasmic reticulum calcium ATPase 2 [K05853; EC 7.2.2.10]
* ATP2A3 (104286509): sarcoplasmic/endoplasmic reticulum calcium ATPase 3 isoform X1 [K05853; EC 7.2.2.10]
* 104295380: sarcoplasmic/endoplasmic reticulum calcium ATPase 1 [K05853; EC 7.2.2.10]
* STIM1 (104291586): stromal interaction molecule 1 [K16059]
* STIM2 (104282600): stromal interaction molecule 2 [K18196]
* ORAI1 (104282209): calcium release-activated calcium channel protein 1 [K16056]
* ORAI2 (104286522): protein orai-2 [K16057]
* CACNA1C (104281606): LOW QUALITY PROTEIN: voltage-dependent L-type calcium channel subunit alpha-1C [K04850]
* CACNA1D (104282808): LOW QUALITY PROTEIN: voltage-dependent L-type calcium channel subunit alpha-1D [K04851]
* CACNA1S (104283174): LOW QUALITY PROTEIN: voltage-dependent L-type calcium channel subunit alpha-1S [K04857]
* CACNA1B (104289106): LOW QUALITY PROTEIN: voltage-dependent N-type calcium channel subunit alpha-1B [K04849]
* CACNA1E (104293421): voltage-dependent R-type calcium channel subunit alpha-1E [K04852]
* CACNA1G (104281651): LOW QUALITY PROTEIN: voltage-dependent T-type calcium channel subunit alpha-1G [K04854]
* CACNA1H (104289597): voltage-dependent T-type calcium channel subunit alpha-1H [K04855]
* CACNA1I (104288374): voltage-dependent T-type calcium channel subunit alpha-1I [K04856]
* CHRNA7 (104287087): CHRNA7-FAM7A fusion protein [K04809]
* 104295330: neuronal acetylcholine receptor subunit alpha-7-like [K04809]
* GRIN1 (104291117): glutamate receptor ionotropic, NMDA 1 [K05208]
* GRIN2A (104284557): glutamate receptor ionotropic, NMDA 2A [K05209]
* GRIN2B (104295466): glutamate receptor ionotropic, NMDA 2B [K05210]
* GRIN2C (104282006): glutamate receptor ionotropic, NMDA 2C [K05211]
* GRIN3A (104285362): glutamate receptor ionotropic, NMDA 3A [K05213]
* P2RX1 (104286511): P2X purinoceptor 1 [K05215]
* P2RX4 (104282261): P2X purinoceptor 4 [K05218]
* P2RX5 (104284382): P2X purinoceptor 5 [K05219]
* P2RX6 (104293801): P2X purinoceptor 6 [K05221]
* P2RX7 (104282204): P2X purinoceptor 7 [K05220]
* RYR2 (104294087): ryanodine receptor 2 [K04962]
* RYR3 (104288222): ryanodine receptor 3 [K04963]
* TRDN (104284860): triadin [K23449]
* CASQ2 (104281851): calsequestrin-2 [K23445]
* ASPH (104290660): aspartyl/asparaginyl beta-hydroxylase [K00476; EC 1.14.11.16]
* CYSLTR1 (104283566): cysteinyl leukotriene receptor 1 [K04322]
* CYSLTR2 (104284108): cysteinyl leukotriene receptor 2 [K04323]
* CHRM2 (104288285): muscarinic acetylcholine receptor M2 [K04130]
* ADRA1A (104285661): alpha-1A adrenergic receptor [K04135]
* ADRA1B (104281762): alpha-1B adrenergic receptor [K04136]
* ADRA1D (104284204): alpha-1D adrenergic receptor [K04137]
* AGTR1 (104284992): type-1 angiotensin II receptor [K04166]
* EDNRA (104291496): endothelin-1 receptor isoform X1 [K04197]
* 104282700: endothelin B receptor-like [K04198]
* EDNRB (104294421): endothelin B receptor [K04198]
* F2R (104285799): proteinase-activated receptor 1 [K03914]
* GRM1 (104295746): metabotropic glutamate receptor 1 isoform X1 [K04603]
* GRM5 (104283045): metabotropic glutamate receptor 5 [K04604]
* GRPR (104286097): gastrin-releasing peptide receptor [K04169]
* HRH1 (104290780): histamine H1 receptor [K04149]
* HTR2C (104283539): 5-hydroxytryptamine receptor 2C isoform X1 [K04157]
* HTR2A (104282791): 5-hydroxytryptamine receptor 2A [K04157]
* HTR2B (104284960): 5-hydroxytryptamine receptor 2B [K04157]
* LHCGR (104295147): lutropin-choriogonadotropic hormone receptor [K04248]
* NTSR1 (104294027): neurotensin receptor type 1 [K04211]
* OXTR (104284520): oxytocin receptor [K04229]
* AVPR1B (104289288): vasopressin V1b receptor [K04227]
* PTAFR (104293505): platelet-activating factor receptor [K04279]
* PTGFR (104286139): prostaglandin F2-alpha receptor isoform X1 [K04262]
* BDKRB1 (104283435): B1 bradykinin receptor [K03915]
* BDKRB2 (104283434): B2 bradykinin receptor [K03916]
* TACR1 (104281767): substance-P receptor [K04222]
* TACR2 (104294410): substance-K receptor [K04223]
* TACR3 (104286858): neuromedin-K receptor [K04224]
* TBXA2R (104282526): thromboxane A2 receptor [K04264]
* TRHR (104292413): thyrotropin-releasing hormone receptor [K04282]
* 104290874: thyrotropin-releasing hormone receptor-like [K04282]
* CCKAR (104288784): cholecystokinin receptor type A [K04194]
* CXCR4 (104287977): C-X-C chemokine receptor type 4 [K04189]
* 104289948: guanine nucleotide-binding protein G(q) subunit alpha-like [K04634]
* GNAQ (104284360): guanine nucleotide-binding protein G(q) subunit alpha [K04634]
* GNA11 (104294373): guanine nucleotide-binding protein subunit alpha-11 isoform X1 [K04635]
* GNA14 (104284370): guanine nucleotide-binding protein subunit alpha-14 [K04636]
* EGF (104286838): pro-epidermal growth factor [K04357]
* PDGFA (104287451): platelet-derived growth factor subunit A [K04359]
* PDGFB (104283668): platelet-derived growth factor subunit B [K17386]
* PDGFD (104290309): platelet-derived growth factor D [K05450]
* PDGFC (104294190): platelet-derived growth factor C [K05450]
* FGF1 (104291377): fibroblast growth factor 1 isoform X1 [K18496]
* FGF2 (104289001): fibroblast growth factor 2 [K18497]
* FGF3 (104287572): fibroblast growth factor 3 [K04358]
* FGF4 (104287574): fibroblast growth factor 4 [K04358]
* FGF9 (104291389): fibroblast growth factor 9 [K04358]
* FGF16 (104291488): fibroblast growth factor 16 [K04358]
* FGF18 (104282618): fibroblast growth factor 18 [K04358]
* FGF20 (104286450): fibroblast growth factor 20 [K04358]
* FGF7 (104287426): fibroblast growth factor 7 [K04358]
* FGF6 (104294552): fibroblast growth factor 6 [K04358]
* FGF8 (104294632): fibroblast growth factor 8 [K04358]
* 104294717: fibroblast growth factor 10-like [K04358]
* FGF19 (104287575): fibroblast growth factor 19 [K22603]
* FGF23 (104294563): fibroblast growth factor 23 [K22428]
* VEGFA (104282364): vascular endothelial growth factor A [K05448]
* VEGFD (104289988): vascular endothelial growth factor D [K05449]
* VEGFC (104283800): vascular endothelial growth factor C [K05449]
* NGF (104289530): beta-nerve growth factor [K02582]
* HGF (104284639): hepatocyte growth factor [K05460]
* GDNF (104294980): glial cell line-derived neurotrophic factor isoform X1 [K05452]
* EGFR (104290342): epidermal growth factor receptor [K04361; EC 2.7.10.1]
* ERBB4 (104288743): receptor tyrosine-protein kinase erbB-4 [K05085; EC 2.7.10.1]
* PDGFRA (104286392): platelet-derived growth factor receptor alpha [K04363; EC 2.7.10.1]
* PDGFRB (104293116): LOW QUALITY PROTEIN: platelet-derived growth factor receptor beta [K05089; EC 2.7.10.1]
* 104283349: fibroblast growth factor receptor 1-like [K04362; EC 2.7.10.1]
* FGFR2 (104283485): LOW QUALITY PROTEIN: fibroblast growth factor receptor 2 [K05093; EC 2.7.10.1]
* FGFR3 (104284264): fibroblast growth factor receptor 3 [K05094; EC 2.7.10.1]
* FGFR4 (104294114): fibroblast growth factor receptor 4 [K05095; EC 2.7.10.1]
* 104287780: vascular endothelial growth factor receptor kdr-like [K05096; EC 2.7.10.1]
* FLT1 (104284489): LOW QUALITY PROTEIN: vascular endothelial growth factor receptor 1 [K05096; EC 2.7.10.1]
* FLT4 (104293112): vascular endothelial growth factor receptor 3 [K05097; EC 2.7.10.1]
* KDR (104286393): vascular endothelial growth factor receptor 2 [K05098; EC 2.7.10.1]
* 104282810: BDNF/NT-3 growth factors receptor-like [K04360; EC 2.7.10.1]
* NTRK2 (104287176): BDNF/NT-3 growth factors receptor [K04360; EC 2.7.10.1]
* NTRK3 (104288398): NT-3 growth factor receptor isoform X1 [K05101; EC 2.7.10.1]
* MET (104288299): hepatocyte growth factor receptor [K05099; EC 2.7.10.1]
* MST1R (104291992): macrophage-stimulating protein receptor [K05100; EC 2.7.10.1]
* RET (104286037): proto-oncogene tyrosine-protein kinase receptor Ret [K05126; EC 2.7.10.1]
* PLCD1 (104283331): 1-phosphatidylinositol 4,5-bisphosphate phosphodiesterase delta-1 [K05857; EC 3.1.4.11]
* PLCD3 (104285298): 1-phosphatidylinositol 4,5-bisphosphate phosphodiesterase delta-3 [K05857; EC 3.1.4.11]
* PLCD4 (104285314): 1-phosphatidylinositol 4,5-bisphosphate phosphodiesterase delta-4 [K05857; EC 3.1.4.11]
* PLCB2 (104292993): 1-phosphatidylinositol 4,5-bisphosphate phosphodiesterase beta-2 [K05858; EC 3.1.4.11]
* PLCB4 (104287337): 1-phosphatidylinositol 4,5-bisphosphate phosphodiesterase beta-4 isoform X1 [K05858; EC 3.1.4.11]
* PLCB1 (104287385): 1-phosphatidylinositol 4,5-bisphosphate phosphodiesterase beta-1 [K05858; EC 3.1.4.11]
* 104283994: 1-phosphatidylinositol 4,5-bisphosphate phosphodiesterase gamma-1-like [K01116; EC 3.1.4.11]
* PLCG1 (104285207): 1-phosphatidylinositol 4,5-bisphosphate phosphodiesterase gamma-1 [K01116; EC 3.1.4.11]
* PLCG2 (104291180): 1-phosphatidylinositol 4,5-bisphosphate phosphodiesterase gamma-2 [K05859; EC 3.1.4.11]
* PLCE1 (104289707): 1-phosphatidylinositol 4,5-bisphosphate phosphodiesterase epsilon-1 [K05860; EC 3.1.4.11]
* PLCZ1 (104281627): 1-phosphatidylinositol 4,5-bisphosphate phosphodiesterase zeta-1 [K05861; EC 3.1.4.11]
* ITPR1 (104284516): inositol 1,4,5-trisphosphate receptor type 1 isoform X1 [K04958]
* ITPR2 (104281650): inositol 1,4,5-trisphosphate receptor type 2 [K04959]
* ITPR3 (104289376): inositol 1,4,5-trisphosphate receptor type 3 [K04960]
* CD38 (104288765): ADP-ribosyl cyclase/cyclic ADP-ribose hydrolase 1 [K01242; EC 3.2.2.6, 2.4.99.20]
* TPCN1 (104289634): two pore calcium channel protein 1 [K16896]
* TPCN2 (104287577): two pore calcium channel protein 2 [K14077]
* 104286921: mucolipin-1-like [K04992]
* MCOLN2 (104286152): mucolipin-2 [K04993]
* MCOLN3 (104286153): mucolipin-3 [K04994]
* MCU (104286998): calcium uniporter protein, mitochondrial [K20858]
* VDAC1 (104291600): voltage-dependent anion-selective channel protein 1 [K05862]
* VDAC2 (104289665): voltage-dependent anion-selective channel protein 2 isoform X1 [K15040]
* VDAC3 (104285151): voltage-dependent anion-selective channel protein 3 isoform X1 [K15041]
* SLC25A4 (104292407): ADP/ATP translocase 1 [K05863]
* SLC25A5 (104290256): ADP/ATP translocase 2 [K05863]
* SLC25A6 (104290363): ADP/ATP translocase 3 [K05863]
* SLC25A31 (104292111): LOW QUALITY PROTEIN: ADP/ATP translocase 4 [K05863]
* PPIF (104286031): peptidyl-prolyl cis-trans isomerase F, mitochondrial [K09565; EC 5.2.1.8]
* TNNC1 (104291934): troponin C, slow skeletal and cardiac muscles isoform X1 [K05865]
* TNNC2 (104293965): troponin C, skeletal muscle [K12042]
* CALML4 (104292668): calmodulin-like protein 4 [K02183]
* 104290389: calmodulin-like [K02183]
* CALM2 (104282562): calmodulin [K02183]
* CALML5 (104284618): calmodulin-like protein 5 [K02183]
* CALM1 (104286947): LOW QUALITY PROTEIN: calmodulin [K02183]
* PHKG1 (104286544): phosphorylase b kinase gamma catalytic chain, skeletal muscle/heart isoform isoform X1 [K00871; EC 2.7.11.19]
* PHKA2 (104286176): phosphorylase b kinase regulatory subunit alpha, liver isoform [K07190]
* PHKB (104286488): phosphorylase b kinase regulatory subunit beta [K07190]
* PHKA1 (104285050): phosphorylase b kinase regulatory subunit alpha, skeletal muscle isoform [K07190]
* MYLK (104288459): myosin light chain kinase, smooth muscle isoform X1 [K00907; EC 2.7.11.18]
* MYLK4 (104286656): myosin light chain kinase family member 4 [K00907; EC 2.7.11.18]
* MYLK2 (104293989): LOW QUALITY PROTEIN: myosin light chain kinase 2, skeletal/cardiac muscle [K00907; EC 2.7.11.18]
* MYLK3 (104294452): myosin light chain kinase 3 [K00907; EC 2.7.11.18]
* 104285296: myosin light chain kinase, smooth muscle-like [K00907; EC 2.7.11.18]
* CAMK1G (104289475): calcium/calmodulin-dependent protein kinase type 1G [K08794; EC 2.7.11.17]
* CAMK1D (104284649): calcium/calmodulin-dependent protein kinase type 1D [K08794; EC 2.7.11.17]
* CAMK2D (104285478): calcium/calmodulin-dependent protein kinase type II subunit delta [K04515; EC 2.7.11.17]
* CAMK2G (104289827): calcium/calmodulin-dependent protein kinase type II subunit gamma [K04515; EC 2.7.11.17]
* CAMK2A (104293120): LOW QUALITY PROTEIN: calcium/calmodulin-dependent protein kinase type II subunit alpha [K04515; EC 2.7.11.17]
* CAMK2B (104285071): calcium/calmodulin-dependent protein kinase type II subunit beta [K04515; EC 2.7.11.17]
* 104286012: calcium/calmodulin-dependent protein kinase type IV-like [K05869; EC 2.7.11.17]
* CAMK4 (104294250): calcium/calmodulin-dependent protein kinase type IV [K05869; EC 2.7.11.17]
* PPP3CB (104289756): serine/threonine-protein phosphatase 2B catalytic subunit beta isoform isoform X1 [K04348; EC 3.1.3.16]
* PPP3CA (104286888): serine/threonine-protein phosphatase 2B catalytic subunit alpha isoform [K04348; EC 3.1.3.16]
* PPP3CC (104294699): serine/threonine-protein phosphatase 2B catalytic subunit gamma isoform [K04348; EC 3.1.3.16]
* PPP3R1 (104285463): calcineurin subunit B type 1 [K06268]
* TFEB (104289317): transcription factor EB isoform X1 [K15590]
* NFATC1 (104293302): nuclear factor of activated T-cells, cytoplasmic 1 [K04446]
* NFATC2 (104293938): nuclear factor of activated T-cells, cytoplasmic 2 [K17332]
* NFATC3 (104287787): nuclear factor of activated T-cells, cytoplasmic 3 [K17333]
* NOS1 (104288003): nitric oxide synthase, brain [K13240; EC 1.14.13.39]
* NOS2 (104283292): nitric oxide synthase, inducible [K13241; EC 1.14.13.39]
* PDE1C (104287498): calcium/calmodulin-dependent 3',5'-cyclic nucleotide phosphodiesterase 1C [K13755; EC 3.1.4.17]
* 104281934: calcium/calmodulin-dependent 3',5'-cyclic nucleotide phosphodiesterase 1B-like [K13755; EC 3.1.4.17]
* PDE1A (104286971): calcium/calmodulin-dependent 3',5'-cyclic nucleotide phosphodiesterase 1A [K13755; EC 3.1.4.17]
* PTK2B (104295692): protein-tyrosine kinase 2-beta [K05871; EC 2.7.10.2]
* ITPKB (104283708): inositol-trisphosphate 3-kinase B [K00911; EC 2.7.1.127]
* ITPKA (104295908): inositol-trisphosphate 3-kinase A [K00911; EC 2.7.1.127]
* PRKCA (104295097): protein kinase C alpha type [K02677; EC 2.7.11.13]
* PRKCB (104295377): LOW QUALITY PROTEIN: protein kinase C beta type [K19662; EC 2.7.11.13]
